Urea cycle in Geothermobacter hydrogeniphilus

Class: Nitrogen metabolism. Proteins placed by automatic annotation (unreviewed entries).

Sub-pathway: L-ornithine and urea from L-arginine
Step 1 of 1: arginase (EC 3.5.3.1). Genes: B5V00_15065 (A0A1X0XSH9)
  L-arginine + H2O = urea + L-ornithine [RHEA:20569]
